PpGpp biosynthesis in Clostridium manihotivorum

Class: Purine metabolism. Proteins placed by automatic annotation (unreviewed entries).

Sub-pathway: ppGpp from GTP
Step 1 of 2: GTP diphosphokinase (EC 2.7.6.5). Genes: C1I91_09825 (A0A3R5U569)
  GTP + ATP = guanosine 3'-diphosphate 5'-triphosphate + AMP [RHEA:22088]

Not placed at a step:
Other members. Genes: C1I91_25200 (A0A3R5QX24), C1I91_23295 (A0A410DZ33)
